A KEGG organism pathway
Organism: Streptococcus salivarius CCHSS3 (Prokaryotes > Bacteria > Bacilli > Streptococcus)
Genes are placed on KEGG's reference pathway by orthology. The organism may not use every step.

Reactions:
- Phylloquinone => Phylloquinol. Phylloquinone + NADH + H+ <=> Phylloquinol + NAD+ (R03816, EC 1.6.5.2). Catalysed by NAD(P)H dehydrogenase (quinone): SALIVB_0525, NQO2 (SALIVB_1940); NAD(P)H dehydrogenase (quinone): ytfG (SALIVB_0958).
- Menaquinone => Menaquinol. Menaquinone + H+ + NADH <=> Menaquinol + NAD+ (R02964, EC 1.6.5.2). Catalysed by NAD(P)H dehydrogenase (quinone): SALIVB_0525, NQO2; NAD(P)H dehydrogenase (quinone): ytfG.

Compounds on the reference map, across all species:
L-Tyrosine; 4-Hydroxybenzoate; p-Coumaroyl-CoA; Chorismate; Geranyl diphosphate; Geranylgeranyl diphosphate; Ubiquinol; Ubiquinone; trans-Cinnamate; Homogentisate; 4-Coumarate; Menaquinone; Isochorismate; 3-(4-Hydroxyphenyl)pyruvate; Phylloquinone; alpha-Tocopherol; gamma-Tocopherol; 2-Succinylbenzoate; 4-Hydroxybenzoyl-CoA; 2-Succinylbenzoyl-CoA; Phylloquinol; 1,4-Dihydroxy-2-naphthoate; (R)-3-(4-Hydroxyphenyl)lactate; 4-(beta-D-Glucosyloxy)benzoate; all-trans-Nonaprenyl diphosphate; Phytyl diphosphate; 2-Polyprenylphenol; (1R,6R)-6-Hydroxy-2-succinylcyclohexa-2,4-diene-1-carboxylate; Menaquinol; all-trans-Polyprenyl diphosphate; 4-Hydroxy-3-polyprenylbenzoate; Vitamin K1 epoxide; Spirodilactone; Geranylhydroquinone; 2-Phytyl-1,4-naphthoquinone; delta-Tocopherol; beta-Tocopherol; alpha-Tocotrienol; beta-Tocotrienol; gamma-Tocotrienol; delta-Tocotrienol; 1,4-Dihydroxy-2-naphthoyl-CoA; 2-Methyl-6-phytylquinol; 2,3-Dimethyl-5-phytylquinol; 2-Succinyl-5-enolpyruvyl-6-hydroxy-3-cyclohexene-1-carboxylate; Plastoquinol-9; Futalosine; Dehypoxanthine futalosine; Cyclic dehypoxanthine futalosine; 1,4-Dihydroxy-6-naphthoate; Shikonin; 2-Polyprenyl-6-hydroxyphenol; 2-Polyprenyl-6-methoxyphenol; 3,4-Dihydroxy-5-polyprenylbenzoate; 3-Methoxy-4-hydroxy-5-polyprenylbenzoate; 2-Polyprenyl-3-methyl-6-methoxy-1,4-benzoquinone; 2-Polyprenyl-3-methyl-5-hydroxy-6-methoxy-1,4-benzoquinone; 2-Methyl-6-solanyl-1,4-benzoquinol; Geranyl-hydroxybenzoate; 3''-Hydroxy-geranylhydroquinone; Deoxyshikonin; Dihydroechinofuran; Dihydroshikonofuran; Demethylmenaquinol; 2-Methoxy-6-all-trans-polyprenyl-1,4-benzoquinol; 5-Methoxy-2-methyl-3-(all-trans-polyprenyl)benzene-1,4-diol; 2,3-Epoxymenaquinone; 6-Geranylgeranyl-2-methylbenzene-1,4-diol; 6-Geranylgeranyl-2,3-dimethylbenzene-1,4-diol; 3-[(1-Carboxyvinyl)oxy]benzoate; 6-Amino-6-deoxyfutalosine; Demethylphylloquinol; 3-Demethylubiquinol; 2-Carboxy-1,4-naphthoquinone

Name of this pathway: Ubiquinone and other terpenoid-quinone biosynthesis - Streptococcus salivarius CCHSS3
KEGG pathway ssr00130
Class: Metabolism > Metabolism of cofactors and vitamins

Ubiquinone (UQ), also called coenzyme Q, and plastoquinone (PQ) are electron carriers in oxidative phosphorylation and photosynthesis, respectively. The quinoid nucleus of ubiquinone is derived from the shikimate pathway; 4-hydroxybenzoate is directly formed from chorismate in bacteria, while it can be formed from either chorismate or tyrosine in yeast. The following biosynthesis of terpenoid moiety involves reactions of prenylation, decarboxylation, and three hydroxylations alternating with three methylations. The order of these reactions are somewhat different between bacteria and yeast. Phylloquinone (vitamin K1), menaquinone (vitamin K2), and tocopherol (vitamin E) are fat-soluble vitamins. Phylloquinone is a compound present in all photosynthetic plants serving as a cofactor for photosystem I-mediated electron transport. Menaquinone is an obligatory component of the electron-transfer pathway in bacteria.

Related pathways:
- Oxidative phosphorylation; Phenylalanine, tyrosine and tryptophan biosynthesis; Terpenoid backbone biosynthesis
